# Cell wall organisation > pectin > modification and degradation > polygalacturonase activities > polygalacturonase (QRT2)

Organism: Erigeron canadensis
Source: MapMan bin assignment (PLAZA 5.0)

Genes assigned to this bin (2):
- ECA248G0695
- ECA236G2260

Identifier: 21.3.5.1.1
Parent bin: Cell wall organisation > pectin > modification and degradation > polygalacturonase activities
